L-proline degradation into L-glutamate in Alkalicoccus urumqiensis

Class: Amino-acid degradation. Proteins placed by automatic annotation (unreviewed entries).

Sub-pathway: L-glutamate from L-proline
Step 1 of 2: proline dehydrogenase (EC 1.5.5.2). Genes: C6I21_06250 (A0A2P6MHY9)
  L-proline + a quinone = (S)-1-pyrroline-5-carboxylate + a quinol + H(+) [RHEA:23784]
